ent-kaurene biosynthesis I

Organism: Musa balbisiana
Source: MbalbisianaCyc enzyme list, placed on PMN pathways by enzyme name (computationally predicted pathway/genome database)

Steps:
1. geranylgeranyl diphosphate => (-)-ent-copalyl diphosphate (EC 5.5.1.13; 5.5.1.13-RXN)
   enzyme: ent-copalyl diphosphate synthase, encoded by ITC1587_BCHR8_G24798
2. (-)-ent-copalyl diphosphate => diphosphate + ent-kaurene (EC 4.2.3.19; 4.2.3.19-RXN)
   enzyme: ent-kaurene synthase, encoded by ITC1587_BCHR10_G30735

Genes (2): ITC1587_BCHR8_G24798, ITC1587_BCHR10_G30735

Identifier: PWY-5032
Pathway class: Gibberellin and Gibberellin Precursor Biosynthesis
Part of: superpathway of gibberellin GA12 biosynthesis
Linked pathways: ent-kaurene -> GA12 biosynthesis
Evidence in the reference record: experimental

Summary (from the reference record of this pathway):
General information: The biosynthesis of ent-kaurene represents the first committed step in the biosynthesis of gibberellins in the terpenoid biosynthesis. As diterpenoids, gibberellins are synthesized from the geranylgeranyl diphosphate (GGPP), which is also an essential precursor in the biosynthesis of several isoprenoids necessary for plant growth and development such as carotenoids, prenyl quinines, chlorophylls and formation of geranygeranylated proteins. GGPP synthase catalyzes the condensation of IPP (originating, in plants, from the plastidic methylerythritol phosphate pathway I) with an allylic prenyl diphosphate FPP to give GGPP. Cyclization of the linear GGPP to the tetracyclic ent-kaurene occurs in two steps; first GGPP is converted to the bicyclic compound ent-copalyl diphosphate by an enzyme called copalyl diphosphate synthase (CPS) which is then converted to ent-kaurene by an ent-kaurene synthase (KS). In Arabidopsis, these enzymes have been shown to be localized in plastids. In the fungi Gibberella fujikuroi and Phaeosphaeria spp. CPS and KS activities reside in the same protein, albeit in separate catalytic sites [PMID 9268298, 10644675, 10803977]. In plants, however, both activities are carried by two separate enzymes. In Arabidopsis CPS transcripts are present in much lower quantities than those of KS transcripts, indicating that CPS may act as a bottle-neck regulator functioning as a branch point in terpenoid biosynthesis, and committing to the synthesis of ent-kaurenoids and GAs.
